Interferon Signaling

Organism: Canis familiaris
Source: Reactome R-CFA-913531; GO: cytokine-mediated signaling pathway (GO:0019221)

Inferred computationally, by protein orthology, from the curated human pathway; names of forms and residue numbers follow that pathway's proteins.

Part of: Cytokine Signaling in Immune system
Sub-pathways:
- Interferon alpha/beta signaling
- Antiviral mechanism by IFN-stimulated genes
- Interferon gamma signaling

References, PMID: 18929502, 15864272, 19059436, 15607020, 14525967

Genes (sub-pathways included) (118): 47205819, 4960, 7462, 7637, 8338, 8339, 8340, 9295, 9847, A0A8I3NUE4, A0A8I3PF62, A0A8I3PFZ3, ABCE1, ACTG1, ADAR, CAMK2A, CAMK2B, CAMK2G, CASP4, CDHR4, CDK1, CENPS, CENPX, CHUK, CaIFN-alpha 7, DHX9, DNAJC3, DUS2, EIF2AK2, EIF4A1, EIF4A2, EIF4A3, EIF4E, EIF4E3, EIF4G1, EIF4G2, EIF4G3, FAAP100, FAAP20, FAAP24, FANCA, FANCB, FANCC, FANCE, FANCF, FANCG, FANCL, FANCM, GBP1, HSPA1A, HSPA2, HSPA8, IFNA5, IFNAR1, IFNAR2, IFNB1, IFNG, IFNGR1, IFNGR2, IKBKB, IKBKG, ILF2, ILF3, ISG15, JAK1, JAK2, KPNA1, LOC100682977, LOC100683045, LOC100683567, LOC119866572, LOC119873859, LOC119876809, LOC119877912, LOC119881670, LOC474850, LOC479011, LOC611215, LOC611406, MAP2K6, MAPK1, MAPK3, MAPT, MAVS, MX2, NCK1, NEDD4, NPM1, PDE12, PIAS1, PLCG1, PPP2CA, PPP2CB, PPP2R1A, PPP2R1B, PPP2R5A, PRKCD, PRKRA, PTPN1, PTPN11, PTPN2, PTPN6, RAF1, RNASEL, RPS27A, SNCA, SOCS3, SPHK1, STAT1, STAT2, STAT3, SUMO1, TARBP2, TP53, TYK2, UBA52, UBE2E1, USP18